Leukotriene B4 biosynthesis in Limosa lapponica baueri

Class: Lipid metabolism. Proteins placed by automatic annotation (unreviewed entries).

Member: leukotriene-A4 hydrolase (EC 3.3.2.6). Genes: llap_2450 (A0A2I0UMK1)
  leukotriene A4 + H2O = leukotriene B4 [RHEA:22324]
